Target: Ralgps2
Organism: Mus musculus (translated from human by orthology)
Evidence: text mining, prediction, high-throughput screens or automatic expansion of pathway diagrams; not curated as such by hand
Identifier: Q9ERD6
Protein name: Ras-specific guanine nucleotide-releasing factor RalGPS2

Text-mined or predicted regulation:
1. Transcription factors without a cited paper, each regulates transcription of Ralgps2: Cebpa, Ctcf, E2f1, Egr1, Epas1, Ets1, Fos, Foxa1, Gata2, Gata3, Hnf4a, Sox2, Stat1, Tfap2c [PAZAR, DoRothEA confidence D]; Esr1 [ARACNe-GTEx, PAZAR, DoRothEA confidence D]